Isoprenoid biosynthesis in Persicimonas caeni YN101

Genome GCF_007993775.1 (Myxococcota); 8 of 18 orthologous groups present.

- GlpA, Glycerol-3-phosphate dehydrogenase (COG0578; EC 1.1.5.3): FRD00_RS27995 (WP_141200891.1, 585 aa)
  a quinone + sn-glycerol 3-phosphate = dihydroxyacetone phosphate + a quinol
- GpsA, Glycerol-3-phosphate dehydrogenase (COG0240; EC 1.1.1.94): FRD00_RS11180 (WP_141197768.1, 336 aa), FRD00_RS11980 (WP_141197915.1, 313 aa)
  (1) sn-glycerol 3-phosphate + NAD(+) = dihydroxyacetone phosphate + NADH + H(+). (2) sn-glycerol 3-phosphate + NADP(+) = dihydroxyacetone phosphate + NADPH + H(+)
- GldA, Glycerol dehydrogenase (COG0371; EC 1.1.1.6): FRD00_RS07960 (WP_141197161.1, 445 aa)
  glycerol + NAD(+) = dihydroxyacetone + NADH + H(+)
- HMG1, Hydroxymethylglutaryl-CoA reductase (COG1257; EC 1.1.1.34): FRD00_RS18290 (WP_141199080.1, 442 aa)
  (R)-mevalonate + 2 NADP(+) + CoA = (3S)-3-hydroxy-3-methylglutaryl-CoA + 2 NADPH + 2 H(+)
- ERG12, Mevalonate kinase (COG1577; EC 2.7.1.36): FRD00_RS21695 (WP_141199722.1, 354 aa), FRD00_RS21705 (WP_141199724.1, 311 aa)
  (R)-mevalonate + ATP = (R)-5-phosphomevalonate + ADP + H(+)
- MVD1, Mevalonate pyrophosphate decarboxylase (COG3407; EC 4.1.1.33): FRD00_RS21700 (WP_141199723.1, 329 aa)
  (R)-5-diphosphomevalonate + ATP = isopentenyl diphosphate + ADP + CO2 + phosphate
- LldD, Isopentenyl-diphosphate delta-isomerase (COG1304; EC 5.3.3.2): FRD00_RS29115 (WP_141201099.1, 359 aa)
  isopentenyl diphosphate = dimethylallyl diphosphate
- IspA, Geranylgeranyl pyrophosphate synthase (COG0142; EC 2.5.1.10): FRD00_RS18115 (WP_141199048.1, 343 aa), FRD00_RS27765 (WP_141200848.1, 334 aa)
  isopentenyl diphosphate + (2E)-geranyl diphosphate = (2E,6E)-farnesyl diphosphate + diphosphate
Not found in this genome: DAK1 (COG2376), PksG (COG3425), ERG8 (COG3890), Idi (COG1443), Dxr (COG0743), IspD (COG1211), IspE (COG1947), IspF (COG0245), IspG (COG0821), IspH (COG0761)
